Cysteine Metabolism in Paenibacillus assamensis DSM 18201
Subsystem of EMBL GEMs Paenibacillus assamensis DSM 18201, a genome-scale metabolic model of Paenibacillus assamensis DSM 18201. It holds 12 reactions and 16 genes.
The model file names no subsystems; reactions are grouped by the subsystem or pathway that their identifiers have in BiGG, VMH, KEGG or MetaCyc, so a group may be only a fragment of its pathway.

1. Alanyl aminopeptidase (cys-gly) (AMPTASECG), EC 3.4.13.18
   Cys-Gly + H2O -> L-Cysteine + Glycine  (cytosol)
   Genes: WP_028593463.1 or WP_028595848.1 or WP_036604246.1

2. Cysteine synthase  Thiosulfate (AHSERL4), EC 2.5.1.47, 2.5.1.49, 4.2.99.8
   O-Acetyl-L-serine + Reduced thioredoxin + Thiosulfate <-> Acetate + L-Cysteine + H+ + Sulfite + Oxidized thioredoxin  (cytosol)
   Genes: WP_028595176.1

3. Cysteine Desulfhydrase (CYSDS), EC 4.4.1.8
   L-Cysteine + H2O -> Hydrogen sulfide + Ammonium + Pyruvate  (cytosol)
   Genes: WP_051217107.1

4. Cysteine synthase (CYSS), EC 2.5.1.65
   O-Acetyl-L-serine + Hydrogen sulfide -> Acetate + L-Cysteine + H+  (cytosol)
   Genes: WP_028593087.1 or WP_028594155.1 or WP_028595176.1 or WP_028595937.1 or WP_051217663.1

5. Cysteine desulfurase (CYSDSF)
   L-Cysteine -> L-Alanine + Sulfur  (cytosol)
   Genes: WP_028595848.1

6. Cysteine synthase (CYSS_2), EC 2.5.1.47, 2.5.1.65
   O-Acetyl-L-serine + Hydrogen sulfide -> Acetate + L-Cysteine  (cytosol)
   Genes: WP_028595176.1

7. Sulfate adenyltransferase (SADT2), EC 2.7.7.4
   ATP + GTP + H2O + Sulfate -> Adenosine 5'-phosphosulfate + GDP + Phosphate + Diphosphate  (cytosol)
   Genes: WP_028595125.1

8. Adenylyl-sulfate kinase (ADSK), EC 2.7.1.25
   Adenosine 5'-phosphosulfate + ATP -> ADP + H+ + 3'-Phosphoadenylyl sulfate  (cytosol)
   Genes: WP_028593267.1 or WP_028596561.1

9. Phosphoadenylyl-sulfate reductase (thioredoxin) (PAPSR), EC 1.8.4.8
   3'-Phosphoadenylyl sulfate + Reduced thioredoxin -> 2 H+ + Adenosine 3',5'-bisphosphate + Sulfite + Oxidized thioredoxin  (cytosol)
   Genes: WP_028594075.1 or WP_028595159.1

10. 3',5'-bisphosphate nucleotidase (BPNT), EC 3.1.3.7
   H2O + Adenosine 3',5'-bisphosphate -> AMP + Phosphate  (cytosol)

11. Serine O-acetyltransferase (SERAT), EC 2.3.1.30
   Acetyl-CoA + L-Serine <-> O-Acetyl-L-serine + Coenzyme A  (cytosol)
   Genes: WP_028595106.1

12. O-acetyl-L-serine sulfhydrylase (SLCYSS), EC 2.5.1.47
   O-Acetyl-L-serine + Thiosulfate -> Acetate + S-Sulfo-L-cysteine  (cytosol)
   Genes: WP_028595176.1 or WP_028595577.1 or WP_051217107.1

Genes: WP_028593267.1, WP_028596561.1, WP_028595176.1, WP_028593463.1, WP_028595848.1, WP_036604246.1, WP_051217107.1, WP_028593087.1, WP_028594155.1, WP_028595937.1, WP_051217663.1, WP_028594075.1, WP_028595159.1, WP_028595125.1, WP_028595106.1, WP_028595577.1